One subsystem of AGORA2 Advenella mimigardefordensis DPN7, a genome-scale metabolic model of Advenella mimigardefordensis DPN7, version 2.01: 22 reactions and 43 genes.

- Ethanol + NAD+ <=> Acetaldehyde + H+ + NADH in the cytosol. alcohol dehydrogenase (ethanol) (EC 1.1.1.1, 1.1.1.71), encoded by MIM_RS08775 or MIM_RS16040 or MIM_RS16380.
- Acetaldehyde + H2O + NAD+ => Acetate + 2 H+ + NADH in the cytosol. Aldehyde Dehydrogenase (Acetaldehyde, NAD) (EC 1.2.1.3, 1.2.1.5), encoded by MIM_RS21005 or MIM_RS11020 or MIM_RS16170 or MIM_RS10945 or MIM_RS10665 or MIM_RS05160 or MIM_RS07405 or MIM_RS09310 or MIM_RS07390 or MIM_RS18830 or MIM_RS10765 or MIM_RS01190 or MIM_RS13030.
- Acetate + ATP + CoA => Acetyl-CoA + AMP + Diphosphate in the cytosol. Acetyl Coenzyme A Synthetase (EC 6.2.1.1), encoded by MIM_RS12400 or MIM_RS07725 or MIM_RS20415.
- S-Acetyldihydrolipoamide + CoA <=> Acetyl-CoA + dihydrolipoamide in the cytosol. pyruvate dehydrogenase (dihydrolipoamide) reversible (EC 2.3.1.12), encoded by MIM_RS10105.
- dihydrolipoamide + NAD+ => H+ + lipoamide + NADH in the cytosol. pyruvate dehydrogenase (dihydrolipoamide dehydrogenase) (EC 1.8.1.4), encoded by MIM_RS01985 or MIM_RS07075 or MIM_RS10110.
- D-Glycerate 2-phosphate <=> H2O + Phosphoenolpyruvate in the cytosol. Enolase (EC 4.2.1.11), encoded by MIM_RS07700.
- ADP + H+ + Phosphoenolpyruvate => ATP + Pyruvate in the cytosol. Pyruvate Kinase (EC 2.7.1.40), encoded by MIM_RS13995.
- L-lactate + NAD+ <=> H+ + NADH + Pyruvate in the cytosol. L-Lactate Dehydrogenase (EC 1.1.1.27), encoded by MIM_RS11450 or MIM_RS13240 or MIM_RS10385 or MIM_RS13050 or MIM_RS15120 or MIM_RS18470.
- ATP + H2O + Pyruvate => AMP + 2 H+ + Phosphoenolpyruvate + phosphate in the cytosol. phosphoenolpyruvate synthase (EC 2.7.9.2), encoded by MIM_RS10255.
- GTP + Oxaloacetate => CO2 + GDP + Phosphoenolpyruvate in the cytosol. Phosphoenolpyruvate Carboxykinase (GTP) (EC 4.1.1.32), encoded by MIM_RS19325.
- D-Glycerate 2-phosphate <=> 3-Phospho-D-glycerate in the cytosol. Phosphoglycerate Mutase (EC 5.4.2.1, 5.4.2.11, 5.4.2.12), encoded by MIM_RS03830.
- 3-Phospho-D-glycerate + ATP <=> 3-Phospho-D-glyceroyl phosphate + ADP in the cytosol. Phosphoglycerate Kinase (EC 2.7.2.3), encoded by MIM_RS14575.
- Glyceraldehyde 3-phosphate + NAD+ + phosphate <=> 3-Phospho-D-glyceroyl phosphate + H+ + NADH in the cytosol. Glyceraldehyde-3-Phosphate Dehydrogenase (EC 1.2.1.12, 1.2.1.59), encoded by MIM_RS14580.
- D-Glucose 1-phosphate <=> D-Glucose 6-phosphate in the cytosol. Phosphoglucomutase (EC 5.4.2.2, 5.4.2.5, 5.4.2.8), encoded by MIM_RS17120.
- D-Glucose 6-phosphate <=> beta-D-glucose 6-phosphate in the cytosol. alpha-D-Glucose 6-phosphate ketol-isomerase (EC 5.3.1.9), encoded by MIM_RS03545.
- beta-D-glucose 6-phosphate <=> D-Fructose 6-phosphate in the cytosol. beta-D-Glucose 6-phosphate ketol-isomerase (EC 5.3.1.9), encoded by MIM_RS03545.
- ATP + D-Fructose 6-phosphate => ADP + D-Fructose 1,6-bisphosphate + H+ in the cytosol. Phosphofructokinase (EC 2.7.1.11), no gene assigned.
- D-Fructose 1,6-bisphosphate <=> Dihydroxyacetone phosphate + Glyceraldehyde 3-phosphate in the cytosol. Fructose-Bisphosphate Aldolase (EC 4.1.2.13), encoded by MIM_RS07570 or MIM_RS14550.
- Dihydroxyacetone phosphate <=> Glyceraldehyde 3-phosphate in the cytosol. Triose-Phosphate Isomerase (EC 5.3.1.1), encoded by MIM_RS12940.
- D-Fructose 1,6-bisphosphate + H2O => D-Fructose 6-phosphate + phosphate in the cytosol. Fructose-Bisphosphatase (EC 3.1.3.11), encoded by MIM_RS07585 or MIM_RS12215.
- D-Glucose 6-phosphate <=> D-Fructose 6-phosphate in the cytosol. Glucose-6-Phosphate Isomerase (EC 5.3.1.9), encoded by MIM_RS03545.
- D-Glyceraldehyde + H2O + NAD+ <=> D-glycerate + 2 H+ + NADH in the cytosol. D-Glyceraldehyde:NAD+ Oxidoreductase Ec:1.2.1.3, encoded by MIM_RS07405 or MIM_RS09310 or MIM_RS21005 or MIM_RS11020 or MIM_RS10665 or MIM_RS16170 or MIM_RS10945 or MIM_RS05160 or MIM_RS10765 or MIM_RS01190 or MIM_RS13030 or MIM_RS07390 or MIM_RS18830.

Genes: MIM_RS12400, MIM_RS07725, MIM_RS20415, MIM_RS08775, MIM_RS16040, MIM_RS16380, MIM_RS21005, MIM_RS11020, MIM_RS16170, MIM_RS10945, MIM_RS10665, MIM_RS05160, MIM_RS07405, MIM_RS09310, MIM_RS07390, MIM_RS18830, MIM_RS10765, MIM_RS01190, MIM_RS13030, MIM_RS07700, MIM_RS07570, MIM_RS14550, MIM_RS07585, MIM_RS12215, MIM_RS03545, MIM_RS14580, MIM_RS11450, MIM_RS13240, MIM_RS10385, MIM_RS13050, MIM_RS15120, MIM_RS18470, MIM_RS10105, MIM_RS01985, MIM_RS07075, MIM_RS10110, MIM_RS19325, MIM_RS14575, MIM_RS03830, MIM_RS17120, MIM_RS10255, MIM_RS13995, MIM_RS12940

Subsystem: Glycolysis/gluconeogenesis